Organism: Cenchrus purpureus
Source: MapMan bin assignment (PLAZA 5.0)

Genes assigned to this bin (24):
GWHGAORA004822, GWHGAORA005101, GWHGAORA005134, GWHGAORA007462, GWHGAORA017318, GWHGAORA022018, GWHGAORA022439, GWHGAORA024321, GWHGAORA024350, GWHGAORA024657, GWHGAORA028850, GWHGAORA034014, GWHGAORA034075, GWHGAORA034078, GWHGAORA039748, GWHGAORA040028, GWHGAORA040922, GWHGAORA048347, GWHGAORA053589, GWHGAORA057707, GWHGAORA059733, GWHGAORA060015, GWHGAORA062161, GWHGAORA062486

MapMan bin: RNA biosynthesis > transcriptional regulation > C2C2 transcription factor superfamily > transcription factor (BBX-DBB)
Identifier: 15.5.1.1
Parent bin: RNA biosynthesis > transcriptional regulation > C2C2 transcription factor superfamily
